Glycine biosynthesis in Stutzerimonas degradans

Class: Amino-acid biosynthesis. Proteins placed by automatic annotation (unreviewed entries).

Sub-pathway: glycine from L-serine
Step 1 of 1: glycine hydroxymethyltransferase (EC 2.1.2.1). Genes: glyA (CXK95_03855, A0A8E2QGR3), glyA (CXK95_10695, A0A8E2U3X5)
  (6R)-5,10-methylene-5,6,7,8-tetrahydrofolate + glycine + H2O = (6S)-5,6,7,8-tetrahydrofolate + L-serine [RHEA:15481]
